Gluconeogenesis in Flaviflexus salsibiostraticola KCTC 33148

Genome GCF_003952265.1 (Actinomycetota); 4 of 6 orthologous groups present.

- PpsA, Phosphoenolpyruvate synthase/pyruvate phosphate dikinase (COG0574; EC 2.7.9.1;EC 2.7.9.2): EJO69_RS06855 (WP_126040482.1, 905 aa)
- PckG, Phosphoenolpyruvate carboxykinase, GTP-dependent (COG1274; EC 4.1.1.32): EJO69_RS07090 (WP_126040555.1, 625 aa)
- Fbp, Fructose-1,6-bisphosphatase (COG0158; EC 3.1.3.11): EJO69_RS12220 (WP_126042217.1, 345 aa)
- SuhB, Archaeal fructose-1,6-bisphosphatase (COG0483; EC 3.1.3.11): EJO69_RS03805 (WP_126039432.1, 298 aa), EJO69_RS06140 (WP_126040239.1, 273 aa), EJO69_RS11580 (WP_126042000.1, 278 aa)
Not found in this genome: PckA (COG1866), FbpC (COG3855)
